Organism: Mus musculus
Source: Rat Genome Database disease ontology annotations
Evidence codes: ISO sequence orthology

Genes annotated directly (5):
- Gatb (glutamyl-tRNA amidotransferase subunit B): ISO from ClinVar PMID:30283131
- mt-Cytb: ISO from ClinVar
- mt-Tl2: ISO from ClinVar PMID:21882289
- Fxn (frataxin): treatment, ISO PMID:24705334
- Ppa2 (pyrophosphatase (inorganic) 2): ISO from ClinVar PMID:25741868

Disease: Mitochondrial Cardiomyopathy
A group of diseases in which the dominant feature is the involvement of the cardiac muscle, associated with abnormal mitochondria function.
Identifier: DOID:9000777
Synonyms: Mitochondrial cardiomyopathies
Parent terms: is a cardiomyopathy; is a mitochondrial metabolism disease
